Lipids in Rhodopseudomonas palustris JSC 3b
Subsystem of EMBL GEMs Rhodopseudomonas palustris JSC 3b, a genome-scale metabolic model of Rhodopseudomonas palustris JSC 3b. It holds 5 reactions and 2 genes.
The model file names no subsystems; reactions are grouped by the subsystem or pathway that their identifiers have in BiGG, VMH, KEGG or MetaCyc, so a group may be only a fragment of its pathway.

reaction | equation | compartment | EC | gene rule | PMID
ACACT5r_1: Acetyl CoA C acyltransferase  decanoyl CoA | Acetyl-CoA + Decanoyl CoA <-> 3-Oxododecanoyl-CoA + CoA | cytosol | 2.3.1.16 | WP_027276602.1 | -
ACACT6r_1: Acetyl CoA C acyltransferase  dodecanoyl CoA | Acetyl-CoA + Dodecanoyl CoA n C120CoA <-> 3-Oxotetradecanoyl-CoA + CoA | cytosol | - | WP_027276602.1 | -
ACOAD20: Acyl CoA dehydrogenase  2 methylbutnoyl CoA | O2 + 2 2-Methylbutanoyl-CoA -> 2 H2O + 2 Trans-2-Methylbut-2-enoyl-CoA | cytosol | 1.3.99.2 | WP_027277539.1 | -
ACOAD4_1: Acyl CoA dehydrogenase  decanoyl CoA | NAD+ + Decanoyl CoA <-> Trans-Dec-2-enoyl-CoA + H+ + NADH | cytosol | 1.1.1, 1.3.99.3 | WP_027277539.1 | -
ACOAD5_1: Acyl CoA dehydrogenase  dodecanoyl CoA | NAD+ + Dodecanoyl CoA n C120CoA <-> H+ + NADH + Trans Dodec 2 enoyl CoA | cytosol | - | WP_027277539.1 | -

Genes: WP_027276602.1, WP_027277539.1